# Valine, leucine and isoleucine degradation - Ancylobacter polymorphus
KEGG pathway apol00280
Organism: Ancylobacter polymorphus (Prokaryotes > Bacteria > Alphaproteobacteria > Ancylobacter)
Derived from the reference map by orthology, which does not show that the pathway is active here.
Class: Metabolism > Amino acid metabolism

## Propanoyl-CoA metabolism, propanoyl-CoA => succinyl-CoA (module M00741, complete in this genome)
1) Propanoyl-CoA => (S)-Methylmalonyl-CoA. ATP + Propanoyl-CoA + HCO3- <=> ADP + Orthophosphate + (S)-Methylmalonyl-CoA (R01859, EC 6.4.1.3). Catalysed by propionyl-CoA carboxylase alpha subunit: K9D25_00555; propionyl-CoA carboxylase beta subunit: K9D25_00550.
2) (S)-Methylmalonyl-CoA <=> (R)-Methylmalonyl-CoA. (R)-Methylmalonyl-CoA <=> (S)-Methylmalonyl-CoA (R02765, EC 5.1.99.1). Catalysed by methylmalonyl-CoA/ethylmalonyl-CoA epimerase: mce (K9D25_14935).
3) (R)-Methylmalonyl-CoA <=> Succinyl-CoA (R00833, EC 5.4.99.2). Catalysed by methylmalonyl-CoA mutase: K9D25_00560, scpA (K9D25_00570).

## Further reactions
* L-Leucine <=> 4-Methyl-2-oxopentanoate. L-Leucine + 2-Oxoglutarate <=> 4-Methyl-2-oxopentanoate + L-Glutamate (R01090, EC 2.6.1.42). Catalysed by branched-chain amino acid aminotransferase: K9D25_12720, K9D25_13465, K9D25_20720.
* Enzyme N6-(dihydrolipoyl)lysine => Enzyme N6-(lipoyl)lysine. Enzyme N6-(dihydrolipoyl)lysine + NAD+ <=> Enzyme N6-(lipoyl)lysine + NADH + H+ (R07618, EC 1.8.1.4). Catalysed by dihydrolipoyl dehydrogenase: lpdA (K9D25_08025), lpdA (K9D25_15195).
* (S)-3-Hydroxy-3-methylglutaryl-CoA => Acetoacetate. (S)-3-Hydroxy-3-methylglutaryl-CoA <=> Acetyl-CoA + Acetoacetate (R01360, EC 4.1.3.4). Catalysed by hydroxymethylglutaryl-CoA lyase: K9D25_07055.
* 2-Methylbut-2-enoyl-CoA => (2S,3S)-3-Hydroxy-2-methylbutanoyl-CoA. (2S,3S)-3-Hydroxy-2-methylbutanoyl-CoA <=> 2-Methylbut-2-enoyl-CoA + H2O (R04204, EC 4.2.1.17). Catalysed by enoyl-CoA hydratase: K9D25_21015.
* Acetyl-CoA <=> Acetoacetyl-CoA. 2 Acetyl-CoA <=> CoA + Acetoacetyl-CoA (R00238, EC 2.3.1.9). Catalysed by acetyl-CoA C-acetyltransferase: K9D25_00330, K9D25_10930, K9D25_21950.
* 2-Methylprop-2-enoyl-CoA => (S)-3-Hydroxyisobutyryl-CoA. 2-Methylprop-2-enoyl-CoA + H2O <=> (S)-3-Hydroxyisobutyryl-CoA (R04224, EC 4.2.1.17). Catalysed by enoyl-CoA hydratase: K9D25_21015.
* (S)-Methylmalonate semialdehyde => Methylmalonate. (S)-Methylmalonate semialdehyde + NAD+ + H2O <=> Methylmalonate + NADH + H+ (R03869, EC 1.2.1.3). Catalysed by aldehyde dehydrogenase (NAD+): K9D25_00995, K9D25_01285, K9D25_21455, K9D25_22560, K9D25_22750.
* Methylmalonate => (R)-Methylmalonyl-CoA. Methylmalonate + CoA + ATP <=> (R)-Methylmalonyl-CoA + AMP + Diphosphate (R03383, EC 6.2.1.-). Catalysed by malonyl-CoA/methylmalonyl-CoA synthetase: K9D25_00445.
* 3-Methylcrotonyl-CoA <=> 3-Hydroxyisovaleryl-CoA. 3-Hydroxyisovaleryl-CoA <=> 3-Methylcrotonyl-CoA + H2O (R04137, EC 4.2.1.17). Catalysed by enoyl-CoA hydratase: K9D25_21015.
* Acetoacetate <=> Acetoacetyl-CoA. Succinyl-CoA + Acetoacetate <=> Succinate + Acetoacetyl-CoA (R00410, EC 2.8.3.5). Catalysed by 3-oxoacid CoA-transferase subunit A: K9D25_22120; 3-oxoacid CoA-transferase subunit B: K9D25_22115.
* Acetoacetate => Acetoacetyl-CoA. ATP + Acetoacetate + CoA <=> AMP + Diphosphate + Acetoacetyl-CoA (R01357, EC 6.2.1.16). Catalysed by acetoacetyl-CoA synthetase: K9D25_20885.
* L-Valine <=> 3-Methyl-2-oxobutanoic acid. L-Valine + 2-Oxoglutarate <=> 3-Methyl-2-oxobutanoic acid + L-Glutamate (R01214, EC 2.6.1.42). Catalysed by branched-chain amino acid aminotransferase: K9D25_12720, K9D25_13465, K9D25_20720.
* 2-Methyl-3-oxopropanoate => Propanoyl-CoA. 2-Methyl-3-oxopropanoate + CoA + NAD+ <=> Propanoyl-CoA + CO2 + NADH + H+ (R00922, EC 1.2.1.27). Catalysed by malonate-semialdehyde dehydrogenase (acetylating) / methylmalonate-semialdehyde dehydrogenase: K9D25_07320.
* L-Isoleucine <=> (S)-3-Methyl-2-oxopentanoic acid. L-Isoleucine + 2-Oxoglutarate <=> (S)-3-Methyl-2-oxopentanoic acid + L-Glutamate (R02199, EC 2.6.1.42). Catalysed by branched-chain amino acid aminotransferase: K9D25_12720, K9D25_13465, K9D25_20720.
* L-3-Aminoisobutanoate <=> (S)-Methylmalonate semialdehyde. L-Alanine + (S)-Methylmalonate semialdehyde <=> Pyruvate + L-3-Aminoisobutanoate (R04187, EC 2.6.1.18). Catalysed by beta-alanine--pyruvate transaminase: K9D25_03335.

## Modules complete in this genome
* Propanoyl-CoA metabolism, propanoyl-CoA => succinyl-CoA (M00741)
